RNA Polymerase II Pre-transcription Events

Organism: Schizosaccharomyces pombe
Source: Reactome R-SPO-674695

Inferred computationally, by protein orthology, from the curated human pathway; names of forms and residue numbers follow that pathway's proteins.

Parent pathway: RNA Polymerase II Transcription

References, PMID: 14969722

Steps (the source gives no order):

Reaction 1: Formation of DSIF complex
Inputs: phospho-spt5 + spt4
Outputs: DSIF complex
Takes place in: nucleoplasm
Where:
  phospho-spt5: with phosphorylated residue
  DSIF complex = complex of phospho-spt5, spt4
References, PMID: 9450929
Leads on, in another pathway, to: DSIF complex binds to RNA Pol II (hypophosphorylated) (in Formation of the Early Elongation Complex)

Reaction 2: Abortive termination of early transcription elongation by DSIF:NELF
Inputs: DSIF:NELF:early elongation complex
Outputs: DSIF:NELF:early elongation complex
Takes place in: nucleoplasm
Where:
  DSIF:NELF:early elongation complex = complex of NELF complex, RNA Pol II (hypophosphorylated) complex bound to DSIF protein
  NELF complex = complex of Ghost homologue of NELFCD, Ghost homologue of NELFE, Ghost homologue of NELFB, Ghost homologue of NELFA
  RNA Pol II (hypophosphorylated) complex bound to DSIF protein = complex of RNA Pol II (hypophosphorylated):capped pre-mRNA complex, DSIF complex
  RNA Pol II (hypophosphorylated):capped pre-mRNA complex = complex of capped pre-mRNA, RNA Polymerase II holoenzyme complex (hypophosphorylated):TFIIF complex, fcp1, Cap Binding Complex (CBC)
  RNA Polymerase II holoenzyme complex (hypophosphorylated):TFIIF complex = complex of rpb8, p-S5(CTD)-POLR2A (rpb1), rpb4, POLR2I (rpb9), POLR2L (rpb10), POLR2K (rpc10), TFIIF, rpb5, rpb6, rpb3, rpb7, rpb11, POLR2B (rpb2)
  p-S5(CTD)-POLR2A (rpb1): with O-phospho-L-serine at 1843, O-phospho-L-serine at 1850, O-phospho-L-serine at 1857, O-phospho-L-serine at 1864, O-phospho-L-serine at 1871, O-phospho-L-serine at 1878, O-phospho-L-serine at 1892, O-phospho-L-serine at 1899, O-phospho-L-serine at 1906, O-phospho-L-serine at 1913, O-phospho-L-serine at 1920, O-phospho-L-serine at 1927, O-phospho-L-serine at 1934
  TFIIF = complex of tfg2, tfg1
  Cap Binding Complex (CBC) = complex of NCBP2 (cbc2), cbc1
References, PMID: 12676794, 10916156

Reaction 3: Formation of FACT complex
Inputs: pob3 + spt16
Outputs: FACT complex
Takes place in: nucleoplasm
Where:
  FACT complex = complex of pob3, spt16
References, PMID: 8370526, 9489704

Reaction 4: Formation of P-TEFb complex
Inputs: CCNT1,CCNT2,CCNK + CDK9
Outputs: P-TEFb complex
Takes place in: nucleoplasm
Where:
  CCNT1,CCNT2,CCNK = any of Homologues of CCNK, Homologues of CCNT1, pch1(1-730)
  Homologues of CCNK = any of lsc1(1-580), pch1(1-580)
  Homologues of CCNT1 = any of lsc1(1-726), pch1(1-726)
  P-TEFb complex = complex of CCNT1,CCNT2,CCNK, CDK9
References, PMID: 11884399

Reaction 5: Abortive Initiation After Second Transition
Inputs: pol II transcription complex containing 4-9 nucleotide long transcript
Outputs: RNA Polymerase II (unphosphorylated):TFIIF complex + template DNA:4-9 nucleotide transcript hybrid + TFIIE + TFIIH
Takes place in: nucleoplasm
Where:
  pol II transcription complex containing 4-9 nucleotide long transcript = complex of RNA Polymerase II (unphosphorylated):TFIIF complex, template DNA:4-9 nucleotide transcript hybrid, TFIIE, TFIIH
  RNA Polymerase II (unphosphorylated):TFIIF complex = complex of TFIIF, RNA Polymerase II holoenzyme complex (unphosphorylated)
  RNA Polymerase II holoenzyme complex (unphosphorylated) = complex of rpb8, POLR2A (rpb1), rpb5, rpb3, rpb6, rpb4, POLR2I (rpb9), rpb7, POLR2K (rpc10), POLR2L (rpb10), rpb11, POLR2B (rpb2)
  TFIIE = complex of tfa1, tfa2
  TFIIH = complex of ERCC3 (ptr8), tfb4, tfb1, tfb5, ssl1, CAK, ERCC2 (rad15), tfb2
  CAK = complex of mcs2, pmh1, CDK7 (crk1)
References, PMID: 1939271

Reaction 6: Fall Back to Closed Pre-initiation Complex
Inputs: pol II open pre-initiation complex
Outputs: pol II closed pre-initiation complex
Takes place in: nucleoplasm
Where:
  pol II open pre-initiation complex = complex of RNA Polymerase II (unphosphorylated):TFIIF complex, GTF2B (sua7), Open DNA -10 to +2 containing RNA Polymerase II promoter, TFIIA, TFIID, TFIIE, TFIIH
  TFIIA = complex of toa1(275-376), toa2, toa1(1-274)
  TFIID = complex of tbp1, TAF9, Ghost homologue of TAF4, TAF1,TAF1L, TAF7, Homologues of TAF5, TAF6, TAF12, taf9, Ghost homologue of TAF15, TAF11, Ghost homologue of TAF3, TAF10, Ghost homologue of TAF8, Ghost homologue of TAF4B, TAF13, TAF2
  TAF1,TAF1L = any of TAF1 (SPAC2G11.14), TAF1L (SPAC2G11.14)
  Homologues of TAF5 = any of TAF5, taf73(1-800)
  pol II closed pre-initiation complex = complex of pol II promoter:TFIID:TFIIA:TFIIB:Pol II:TFIIF complex, TFIIE, TFIIH
  pol II promoter:TFIID:TFIIA:TFIIB:Pol II:TFIIF complex = complex of RNA Polymerase II (unphosphorylated):TFIIF complex, pol II promoter:TFIID:TFIIA:TFIIB complex
  pol II promoter:TFIID:TFIIA:TFIIB complex = complex of pol II promoter:TFIID complex, GTF2B (sua7), TFIIA
  pol II promoter:TFIID complex = complex of DNA containing RNA Polymerase II promoter, TFIID
References, PMID: 2449431
Follows, from another pathway: RNA Polymerase II Promoter Opening: First Transition (in RNA Polymerase II Transcription Initiation And Promoter Clearance)

Participating genes (51): SPAC2G11.14, cbc1, cbc2, cdk9, crk1, fcp1, lsc1, mcs2, pch1, pmh1, pob3, ptr8, rad15, rpb1, rpb10, rpb11, rpb2, rpb3, rpb4, rpb5, rpb6, rpb7, rpb8, rpb9, rpc10, spt16, spt4, spt5, ssl1, sua7, taf10, taf11, taf12, taf13, taf2, taf5, taf6, taf7, taf73, taf9, tbp1, tfa1, tfa2, tfb1, tfb2, tfb4, tfb5, tfg1, tfg2, toa1, toa2